1-deoxy-D-xylulose 5-phosphate biosynthesis in Citrobacter telavivensis

Class: Metabolic intermediate biosynthesis. Proteins placed by automatic annotation (unreviewed entries).

Sub-pathway: 1-deoxy-D-xylulose 5-phosphate from D-glyceraldehyde 3-phosphate and pyruvate
Step 1 of 1: 1-deoxy-D-xylulose-5-phosphate synthase (EC 2.2.1.7). Genes: dxs (GBB84_10145, A0A6L5E9K3)
  D-glyceraldehyde 3-phosphate + pyruvate + H(+) = 1-deoxy-D-xylulose 5-phosphate + CO2 [RHEA:12605]
